Organism: Kosakonia quasisacchari. Proteins placed by automatic annotation (unreviewed entries).

Member: 3-deoxy-manno-octulosonate-8-phosphatase (EC 3.1.3.45). Genes: kdsC (E0L21_06435, A0A4R0HT31)
  3-deoxy-alpha-D-manno-2-octulosonate-8-phosphate + H2O = 3-deoxy-alpha-D-manno-oct-2-ulosonate + phosphate [RHEA:11500]
Member: 3-deoxy-8-phosphooctulonate synthase (EC 2.5.1.55). Genes: kdsA (E0L21_10790, A0A4R0HF99)
  D-arabinose 5-phosphate + phosphoenolpyruvate + H2O = 3-deoxy-alpha-D-manno-2-octulosonate-8-phosphate + phosphate [RHEA:14053]
Member: UDP-4-amino-4-deoxy-L-arabinose formyltransferase (EC 2.1.2.13); UDP-glucuronic acid oxidase (UDP-4-keto-hexauronic acid decarboxylating) (EC 1.1.1.305). Genes: arnA (E0L21_21615, A0A4R0GSA3)
  UDP-4-amino-4-deoxy-beta-L-arabinose + (6R)-10-formyltetrahydrofolate = UDP-4-deoxy-4-formamido-beta-L-arabinose + (6S)-5,6,7,8-tetrahydrofolate + H(+) [RHEA:24706]
  UDP-alpha-D-glucuronate + NAD(+) = UDP-beta-L-threo-pentopyranos-4-ulose + CO2 + NADH [RHEA:24702]
Member: UDP-4-amino-4-deoxy-L-arabinose aminotransferase (EC 2.6.1.87). Genes: arnB (E0L21_21605, A0A4R0GT61)
  UDP-4-amino-4-deoxy-beta-L-arabinose + 2-oxoglutarate = UDP-beta-L-threo-pentopyranos-4-ulose + L-glutamate [RHEA:24710]
Member: undecaprenyl-phosphate 4-deoxy-4-formamido-L-arabinose transferase (EC 2.4.2.53). Genes: arnC (E0L21_21610, A0A4R0GM70)
  UDP-4-deoxy-4-formamido-beta-L-arabinose + di-trans,octa-cis-undecaprenyl phosphate = 4-deoxy-4-formamido-alpha-L-arabinopyranosyl di-trans,octa-cis-undecaprenyl phosphate + UDP [RHEA:27722]
Member: 4-deoxy-4-formamido-L-arabinose-phosphoundecaprenol deformylase (EC 3.5.1.n3). Genes: arnD (E0L21_21620, A0A4R0GMJ8)
  4-deoxy-4-formamido-alpha-L-arabinopyranosyl di-trans,octa-cis-undecaprenyl phosphate + H2O = 4-amino-4-deoxy-alpha-L-arabinopyranosyl di-trans,octa-cis-undecaprenyl phosphate + formate [RHEA:27734]
Member: Kdo2-lipid IVA acyltransferase (EC 2.3.1.241). Genes: lpxL (E0L21_17455, A0A4R0H1D7)
  an alpha-Kdo-(2->4)-alpha-Kdo-(2->6)-lipid IVA + a fatty acyl-[ACP] = an alpha-Kdo-(2->4)-alpha-Kdo-(2->6)-(acyl)-lipid IVA + holo-[ACP] [RHEA:69396]
Member: acyl-Kdo2-lipid IVA acyltransferase (EC 2.3.1.243). Genes: msbB (E0L21_11470, A0A4R0HAY3)
  an alpha-Kdo-(2->4)-alpha-Kdo-(2->6)-(acyl)-lipid IVA + a fatty acyl-[ACP] = an alpha-Kdo-(2->4)-alpha-Kdo-(2->6)-lipid A + holo-[ACP] [RHEA:69400]
Member: Kdo2-lipid IVA palmitoleoyltransferase (EC 2.3.1.242). Genes: lpxP (E0L21_16870, A0A4R0H220)
  an alpha-Kdo-(2->4)-alpha-Kdo-(2->6)-lipid IVA + a fatty acyl-[ACP] = an acyl-alpha-Kdo-(2->4)-alpha-Kdo-(2->6)-lipid IVA + holo-[ACP] [RHEA:74287]
Member: Kdo2-lipid A phosphotransferase (EC 2.7.4.29). Genes: lpxT (E0L21_14720, A0A4R0H2L9)
  an alpha-Kdo-(2->4)-alpha-Kdo-(2->6)-lipid A + di-trans,octa-cis-undecaprenyl diphosphate = an alpha-D-Kdo-(2->4)-alpha-D-Kdo-(2->6)-lipid A 1-diphosphate + di-trans,octa-cis-undecaprenyl phosphate [RHEA:74291]
Other members. Genes: arnE (E0L21_21630, A0A4R0GPR4), arnF (E0L21_21635, A0A4R0GQ78)

Pathway: lipopolysaccharide biosynthesis (bacterial outer membrane biogenesis) in Kosakonia quasisacchari.
